Organism: Rattus norvegicus (translated from human by orthology)

Regulation collected from pathway and interaction resources:
1. E2f4 regulates transcription of [this gene product] [HTRIdb; PMID 17531812]

Target: Or12d2b
Identifier: Q6MFW5